Nucleotide Metabolism in Gorillibacterium massiliense G5
Subsystem of EMBL GEMs Gorillibacterium massiliense G5, a genome-scale metabolic model of Gorillibacterium massiliense G5. It holds 4 reactions and 4 genes.
The model file names no subsystems; reactions are grouped by the subsystem or pathway that their identifiers have in BiGG, VMH, KEGG or MetaCyc, so a group may be only a fragment of its pathway.

- AMP + Inorganic triphosphate <=> ADP + Diphosphate in the cytosol. Adenylate kinase (Inorganic triphosphate) (EC 2.7.4.3), encoded by WP_040953104.1.
- ATP + Ammonium + UTP => ADP + CTP + 2 H+ + Phosphate in the cytosol. CTP synthase  NH3 (EC 6.3.4.2), encoded by WP_040950572.1 or WP_081756878.1.
- NADP+ => NMN + 3',5'-cyclic adenosine monophosphate-2'-phosphate in the cytosol. Nicotinamide adenine dinucleotide phosphate cyclase, encoded by WP_040948827.1.
- H2O + 3',5'-cyclic adenosine monophosphate-2'-phosphate => CAMP + H+ + Phosphate in the cytosol. 3',5'-cyclic adenylate-2'-phosphate 2'-phosphatase, no gene assigned.

Genes: WP_040953104.1, WP_040950572.1, WP_081756878.1, WP_040948827.1